RNA processing > pre-mRNA splicing > U2-type-intron-specific major spliceosome > U1 small nuclear ribonucleoprotein particle (snRNP) > accessory protein activities > pre-mRNA-processing protein (PRP39)
Setaria italica, MapMan bin assignment (PLAZA 5.0)

Identifier: 16.2.1.1.5.3
Parent bin: RNA processing > pre-mRNA splicing > U2-type-intron-specific major spliceosome > U1 small nuclear ribonucleoprotein particle (snRNP) > accessory protein activities

Genes assigned to this bin (2):
- Seita.9G495800
- Seita.6G129000
